AGORA2 Proteiniphilum acetatigenes DSM 18083: genome-scale metabolic model of Proteiniphilum acetatigenes DSM 18083 (version 2.01)
AGORA2 reconstructs the metabolism of human-associated microbes: drafts from KBase/ModelSEED refined with the DEMETER pipeline (Heinken et al. 2023, PMID 36658342).

The model has 1162 reactions, 1087 metabolites and 651 genes. Metabolites by compartment: cytoplasm 897, extracellular 95, periplasm 95.
Reactions are grouped by the subsystem they have in other AGORA2 strains.

Subsystems (reactions, genes):
- Transport, periplasmatic: 192, 0
- Fatty acid synthesis: 107, 14
- Glycerophospholipid metabolism: 103, 18
- Exchange/demand reaction: 102, 98
- Nucleotide interconversion: 55, 27
- Lipopolysaccharide biosynthesis: 30, 9
- Cell wall biosynthesis: 25, 13
- Glycolysis/gluconeogenesis: 23, 32
- Folate metabolism: 23, 23
- Vitamin B12 metabolism: 22, 12
- Valine, leucine, and isoleucine metabolism: 21, 11
- Pentose phosphate pathway: 21, 21
- Glycine, serine, alanine, and threonine metabolism: 20, 22
- Citric acid cycle: 19, 18
- Arginine and proline metabolism: 19, 16
- Peptide metabolism: 18, 4
- Ubiquinone and other terpenoid-quinone biosynthesis: 18, 6
- NAD metabolism: 17, 13
- Fructose and mannose metabolism: 16, 28
- Methionine and cysteine metabolism: 14, 12
- Histidine metabolism: 14, 13
- Aminosugar metabolism: 13, 26
- Terpenoid backbone biosynthesis: 13, 7
- Starch and sucrose metabolism: 12, 15
- Vitamin B2 metabolism: 12, 10
- Pyrimidine synthesis: 12, 17
- Purine synthesis: 11, 9
- Respiration: 11, 3
- Phenylalanine metabolism: 11, 10
- Vitamin B6 metabolism: 10, 9
- Pentose and glucuronate interconversions: 10, 16
- Pyruvate metabolism: 10, 14
- CoA synthesis: 10, 7
- Purine catabolism: 9, 8
- Drug metabolism: 9, 6
- Tryptophan metabolism: 9, 9
- Pyrimidine catabolism: 9, 6
- Alanine and aspartate metabolism: 8, 11
- Glutamate metabolism: 8, 10
- Propanoate metabolism: 7, 12
- Lysine metabolism: 6, 6
- Thiamine metabolism: 6, 5
- Unassigned: 6, 11
- Inositol phosphate metabolism: 5, 13
- Glutathione metabolism: 5, 6
- Urea cycle: 5, 3
- Plant polysaccharide degradation: 5, 12
- Butanoate metabolism: 4, 8
- Nucleotide salvage pathway: 4, 3
- Cholesterol metabolism: 4, 3
- Galactose metabolism: 4, 19
- Tetrahydrobiopterin metabolism: 3, 3
- Glyoxylate and dicarboxylate metabolism: 3, 3
- Tyrosine metabolism: 3, 6
- ROS detoxification: 3, 8
- Aminobenzoate degradation: 2, 6
- Fatty acid oxidation: 2, 6
- Biotin metabolism: 2, 2
- Heme synthesis: 2, 2
- Nucleotide sugar metabolism: 2, 3
- tRNA Charging: 2, 2
- Others: 2, 2
- Beta-alanine metabolism: 1, 1
- Transport, extracellular: 1, 0
- Heparan sulfate degradation: 1, 4
- Miscellaneous: 1, 1
- Biosynthesis of siderophore group nonribosomal peptides: 1, 1
- Nitrogen metabolism: 1, 0
- Lipoate metabolism: 1, 2
- Sulfur metabolism: 1, 3
- Reactions with no subsystem: 1, 0